Pathway: Peroxisome - Thioalkalivibrio sulfidiphilus
KEGG pathway tgr04146
Organism: Thioalkalivibrio sulfidiphilus (Prokaryotes > Bacteria > other Gammaproteobacteria > Thioalkalivibrio)
Projected from a reference pathway through KEGG orthologs, so not all of it need apply to this organism.
Class: Cellular Processes > Transport and catabolism

## Genes
  Tgr7_3057: AMP-dependent synthetase and ligase [K01897; EC 6.2.1.3]
  Tgr7_1551: Alanine--glyoxylate transaminase [K00830; EC 2.6.1.44, 2.6.1.45, 2.6.1.51]
  Tgr7_1840: isocitrate dehydrogenase [K00031; EC 1.1.1.42]
  Tgr7_2463: Superoxide dismutase [K04564; EC 1.15.1.1]
